# Riboflavin metabolism - Dyadobacter sandarakinus
KEGG pathway dsn00740
Organism: Dyadobacter sandarakinus (Prokaryotes > Bacteria > Bacteroidota > Dyadobacter)
Derived from the reference map by orthology, which does not show that the pathway is active here.
Class: Metabolism > Metabolism of cofactors and vitamins

Riboflavin biosynthesis, plants and bacteria, GTP => riboflavin/FMN/FAD (module M00125, partly present):
(1) GTP => 2,5-Diamino-6-(5-phospho-D-ribosylamino)pyrimidin-4(3H)-one. GTP + 4 H2O <=> Formate + 2,5-Diamino-6-(5-phospho-D-ribosylamino)pyrimidin-4(3H)-one + 2 Orthophosphate (R00425, EC 3.5.4.25). Catalysed by 3,4-dihydroxy 2-butanone 4-phosphate synthase / GTP cyclohydrolase II: HWI92_17860.
(2) 2,5-Diamino-6-(5-phospho-D-ribosylamino)pyrimidin-4(3H)-one => 5-Amino-6-(5'-phosphoribosylamino)uracil. 2,5-Diamino-6-(5-phospho-D-ribosylamino)pyrimidin-4(3H)-one + H2O <=> 5-Amino-6-(5'-phosphoribosylamino)uracil + Ammonia (R03459, EC 3.5.4.26). Catalysed by diaminohydroxyphosphoribosylaminopyrimidine deaminase / 5-amino-6-(5-phosphoribosylamino)uracil reductase: ribD (HWI92_16150).
(3) 5-Amino-6-(5'-phosphoribosylamino)uracil => 5-Amino-6-(5'-phospho-D-ribitylamino)uracil. 5-Amino-6-(5'-phospho-D-ribitylamino)uracil + NADP+ <=> 5-Amino-6-(5'-phosphoribosylamino)uracil + NADPH + H+ (R03458, EC 1.1.1.193). Catalysed by diaminohydroxyphosphoribosylaminopyrimidine deaminase / 5-amino-6-(5-phosphoribosylamino)uracil reductase: ribD.
(4) 5-Amino-6-(5'-phospho-D-ribitylamino)uracil => 5-Amino-6-(1-D-ribitylamino)uracil. Reaction R07280. No gene is listed for this step.
(5) New starting compound: D-Ribulose 5-phosphate => L-3,4-Dihydroxybutan-2-one 4-phosphate. D-Ribulose 5-phosphate <=> L-3,4-Dihydroxybutan-2-one 4-phosphate + Formate (R07281, EC 4.1.99.12). Catalysed by 3,4-dihydroxy 2-butanone 4-phosphate synthase / GTP cyclohydrolase II: HWI92_17860.
(6) 5-Amino-6-(1-D-ribitylamino)uracil + L-3,4-Dihydroxybutan-2-one 4-phosphate => 6,7-Dimethyl-8-(D-ribityl)lumazine. 5-Amino-6-(1-D-ribitylamino)uracil + L-3,4-Dihydroxybutan-2-one 4-phosphate <=> 6,7-Dimethyl-8-(D-ribityl)lumazine + 2 H2O + Orthophosphate (R04457, EC 2.5.1.78). Catalysed by 6,7-dimethyl-8-ribityllumazine synthase: HWI92_18880.
(7) 6,7-Dimethyl-8-(D-ribityl)lumazine => Riboflavin. 2 6,7-Dimethyl-8-(D-ribityl)lumazine <=> Riboflavin + 5-Amino-6-(1-D-ribitylamino)uracil (R00066, EC 2.5.1.9). Catalysed by riboflavin synthase: HWI92_23125.
(8) Riboflavin => FMN. ATP + Riboflavin <=> ADP + FMN (R00549, EC 2.7.1.26). Catalysed by riboflavin kinase / FMN adenylyltransferase: HWI92_06150.
(9) FMN => FAD. ATP + FMN <=> Diphosphate + FAD (R00161, EC 2.7.7.2). Catalysed by riboflavin kinase / FMN adenylyltransferase: HWI92_06150.

Further reactions:
Prenol => Dimethylallyl phosphate. Prenol + ATP <=> Dimethylallyl phosphate + ADP (R12897, EC 2.7.1.-). Catalysed by hydroxyethylthiazole kinase: thiM (HWI92_13740).

Compounds on the reference map, across all species:
FAD; GTP; FMN; D-Ribulose 5-phosphate; Dimethylallyl diphosphate; Riboflavin; Ribitol; Reduced riboflavin; 5-Amino-6-(5'-phosphoribosylamino)uracil; 2,5-Diamino-6-(5-phospho-D-ribosylamino)pyrimidin-4(3H)-one; FADH2; Prenol; Lumichrome; Reduced FMN; Dimethylbenzimidazole; 6,7-Dimethyl-8-(D-ribityl)lumazine; 5-Amino-6-(5'-phospho-D-ribitylamino)uracil; 5-Amino-6-(1-D-ribitylamino)uracil; 7-Hydroxy-6-methyl-8-ribityllumazine; L-3,4-Dihydroxybutan-2-one 4-phosphate; 2-Amino-5-formylamino-6-(5-phospho-D-ribosylamino)pyrimidin-4(3H)-one; 2,5-Diamino-6-(5-phospho-D-ribitylamino)pyrimidin-4(3H)-one; Dimethylallyl phosphate; Prenylated FMNH2

Related pathways:
Pentose phosphate pathway; Pentose and glucuronate interconversions; Purine metabolism; Porphyrin metabolism; Terpenoid backbone biosynthesis
